MapMan bin: Coenzyme metabolism > tetrapyrrol biosynthesis > uroporphyrinogen III formation > porphobilinogen synthase
Species: Cardamine hirsuta
Database: MapMan bin assignment (PLAZA 5.0)
Identifier: 7.12.2.1
Parent bin: Coenzyme metabolism > tetrapyrrol biosynthesis > uroporphyrinogen III formation

Genes assigned to this bin (2):
- CARHR035900
- CARHR062800
